5-phospho-alpha-D-ribose 1-diphosphate biosynthesis in Catenovulum agarivorans DS-2

Class: Metabolic intermediate biosynthesis. Proteins placed by automatic annotation (unreviewed entries).

Sub-pathway: 5-phospho-alpha-D-ribose 1-diphosphate from D-ribose 5-phosphate (route I)
Step 1 of 1: ribose-phosphate diphosphokinase (EC 2.7.6.1). Genes: prs (DS2_00855, W7QK02)
  D-ribose 5-phosphate + ATP = 5-phospho-alpha-D-ribose 1-diphosphate + AMP + H(+) [RHEA:15609]
